# O-Antigen nucleotide sugar biosynthesis - Bradyrhizobium ottawaense
KEGG pathway bot00541
Organism: Bradyrhizobium ottawaense (Prokaryotes > Bacteria > Alphaproteobacteria > Bradyrhizobium)
Derived from the reference map by orthology, which does not show that the pathway is active here.
Class: Metabolism > Glycan biosynthesis and metabolism

## dTDP-L-Rha biosynthesis, Glc-1P => dTDP-L-Rha (module M00793, complete in this genome)
(1) D-Glucose 1-phosphate => dTDP-glucose. dTTP + D-Glucose 1-phosphate <=> Diphosphate + dTDP-glucose (R02328, EC 2.7.7.24). Catalysed by glucose-1-phosphate thymidylyltransferase: rfbA (CIT37_36225).
(2) dTDP-glucose => dTDP-4-oxo-6-deoxy-D-glucose. dTDP-glucose <=> dTDP-4-oxo-6-deoxy-D-glucose + H2O (R06513, EC 4.2.1.46). Catalysed by dTDP-glucose 4,6-dehydratase: rfbB (CIT37_36235).
(3) dTDP-4-oxo-6-deoxy-D-glucose <=> dTDP-4-dehydro-beta-L-rhamnose (R06514, EC 5.1.3.13). Catalysed by dTDP-4-dehydrorhamnose 3,5-epimerase: rfbC (CIT37_36240), rfbC (CIT37_40770).
(4) dTDP-4-dehydro-beta-L-rhamnose => dTDP-L-rhamnose. dTDP-L-rhamnose + NADP+ <=> dTDP-4-dehydro-beta-L-rhamnose + NADPH + H+ (R02777, EC 1.1.1.133). Catalysed by dTDP-4-dehydrorhamnose reductase: rfbD (CIT37_36230).

## GDP-D-Rha4N biosynthesis, Fru-6P => GDP-D-Rha4N (module M01006, complete in this genome)
(1) D-Fructose 6-phosphate => D-Mannose 6-phosphate. D-Mannose 6-phosphate <=> D-Fructose 6-phosphate (R00772, EC 5.3.1.8). Catalysed by mannose-1-phosphate guanylyltransferase / mannose-6-phosphate isomerase: CIT37_24695.
(2) D-Mannose 6-phosphate <=> D-Mannose 1-phosphate (R01818, EC 5.4.2.8). Catalysed by phosphomannomutase / phosphoglucomutase: CIT37_08445, CIT37_15095.
(3) D-Mannose 1-phosphate <=> GDP-mannose. GTP + D-Mannose 1-phosphate <=> Diphosphate + GDP-mannose (R00885, EC 2.7.7.13). Catalysed by mannose-1-phosphate guanylyltransferase / mannose-6-phosphate isomerase: CIT37_24695.
(4) GDP-mannose => GDP-4-dehydro-6-deoxy-D-mannose. GDP-mannose <=> GDP-4-dehydro-6-deoxy-D-mannose + H2O (R00888, EC 4.2.1.47). Catalysed by GDPmannose 4,6-dehydratase: gmd (CIT37_01110), gmd (CIT37_05455).
(5) GDP-4-dehydro-6-deoxy-D-mannose => GDP-4-amino-4,6-dideoxy-alpha-D-mannose. GDP-4-amino-4,6-dideoxy-alpha-D-mannose + 2-Oxoglutarate <=> GDP-4-dehydro-6-deoxy-D-mannose + L-Glutamate (R10460, EC 2.6.1.102). Catalysed by perosamine synthetase: CIT37_24205.

## UDP-ManNAcA biosynthesis, UDP-GlcNAc => UDP-ManNAcA (module M01014, complete in this genome)
(1) UDP-N-acetyl-alpha-D-glucosamine <=> UDP-N-acetyl-D-mannosamine (R00420, EC 5.1.3.14). Catalysed by UDP-N-acetylglucosamine 2-epimerase (non-hydrolysing): wecB (CIT37_36185).
(2) UDP-N-acetyl-D-mannosamine => UDP-N-acetyl-D-mannosaminouronate. UDP-N-acetyl-D-mannosamine + 2 NAD+ + H2O <=> UDP-N-acetyl-D-mannosaminouronate + 2 NADH + 2 H+ (R03317, EC 1.1.1.336). Catalysed by UDP-N-acetyl-D-mannosaminuronic acid dehydrogenase: wecC (CIT37_36180).

## ADP-LDmanHep biosynthesis, sedoheptulose-7P => ADP-LDmanHep (module M00064, partly present)
(1) Sedoheptulose 7-phosphate <=> D-glycero-beta-D-manno-Heptose 7-phosphate (R05645, EC 5.3.1.28). Catalysed by D-sedoheptulose 7-phosphate isomerase: CIT37_27230.
(2) D-glycero-beta-D-manno-Heptose 7-phosphate => D-glycero-beta-D-manno-Heptose 1,7-bisphosphate. ATP + D-glycero-beta-D-manno-Heptose 7-phosphate <=> ADP + D-glycero-beta-D-manno-Heptose 1,7-bisphosphate (R05646, EC 2.7.1.167). Catalysed by D-beta-D-heptose 7-phosphate kinase / D-beta-D-heptose 1-phosphate adenosyltransferase: rfaE1 (CIT37_24655).
(3) D-glycero-beta-D-manno-Heptose 1,7-bisphosphate => D-glycero-beta-D-manno-Heptose 1-phosphate. Reaction R05647. No gene is listed for this step.
(4) D-glycero-beta-D-manno-Heptose 1-phosphate => ADP-D-glycero-beta-D-manno-heptose. ATP + D-glycero-beta-D-manno-Heptose 1-phosphate <=> Diphosphate + ADP-D-glycero-beta-D-manno-heptose (R05644, EC 2.7.7.70). Catalysed by D-beta-D-heptose 7-phosphate kinase / D-beta-D-heptose 1-phosphate adenosyltransferase: rfaE1.
(5) ADP-D-glycero-beta-D-manno-heptose <=> ADP-L-glycero-beta-D-manno-heptose (R05176, EC 5.1.3.20). Catalysed by ADP-L-glycero-D-manno-heptose 6-epimerase: rfaD (CIT37_24650).

## CMP-KDO biosynthesis, ribulose-5P => CMP-KDO (module M00063, partly present)
(1) D-Ribulose 5-phosphate <=> D-Arabinose 5-phosphate. D-Arabinose 5-phosphate <=> D-Ribulose 5-phosphate (R01530, EC 5.3.1.13). Catalysed by arabinose-5-phosphate isomerase: CIT37_16995.
(2) D-Arabinose 5-phosphate => 3-Deoxy-D-manno-octulosonate 8-phosphate. 3-Deoxy-D-manno-octulosonate 8-phosphate + Orthophosphate <=> Phosphoenolpyruvate + D-Arabinose 5-phosphate + H2O (R03254, EC 2.5.1.55). Catalysed by 2-dehydro-3-deoxyphosphooctonate aldolase (KDO 8-P synthase): kdsA (CIT37_30190).
(3) 3-Deoxy-D-manno-octulosonate 8-phosphate => 3-Deoxy-D-manno-octulosonate. Reaction R03350. No gene is listed for this step.
(4) 3-Deoxy-D-manno-octulosonate => CMP-3-deoxy-D-manno-octulosonate. CTP + 3-Deoxy-D-manno-octulosonate <=> Diphosphate + CMP-3-deoxy-D-manno-octulosonate (R03351, EC 2.7.7.38). Catalysed by 3-deoxy-manno-octulosonate cytidylyltransferase (CMP-KDO synthetase): CIT37_06380.

## GDP-DDmanHep biosynthesis, sedoheptulose-7P => GDP-DDmanHep (module M01028, partly present)
(1) Sedoheptulose 7-phosphate <=> D-glycero-alpha-D-manno-Heptose 7-phosphate (R09769, EC 5.3.1.28). Catalysed by D-sedoheptulose 7-phosphate isomerase: CIT37_27230.
(2) D-glycero-alpha-D-manno-Heptose 7-phosphate => D-glycero-alpha-D-manno-Heptose 1,7-bisphosphate. D-glycero-alpha-D-manno-Heptose 7-phosphate + ATP <=> D-glycero-alpha-D-manno-Heptose 1,7-bisphosphate + ADP (R09770, EC 2.7.1.168). Catalysed by D-glycero-alpha-D-manno-heptose-7-phosphate kinase: CIT37_24415.
(3) D-glycero-alpha-D-manno-Heptose 1,7-bisphosphate => D-glycero-alpha-D-manno-Heptose 1-phosphate. Reaction R09771. No gene is listed for this step.
(4) D-glycero-alpha-D-manno-Heptose 1-phosphate => GDP-D-glycero-alpha-D-manno-heptose. Reaction R09772. No gene is listed for this step.

## CDP-Abe biosynthesis, Glc-1P => CDP-Abe (module M01030, partly present)
(1) D-Glucose 1-phosphate <=> CDP-glucose. CTP + D-Glucose 1-phosphate <=> Diphosphate + CDP-glucose (R00956, EC 2.7.7.33). Catalysed by glucose-1-phosphate cytidylyltransferase: rfbF (CIT37_24230).
(2) CDP-glucose => CDP-4-dehydro-6-deoxy-D-glucose. CDP-glucose <=> CDP-4-dehydro-6-deoxy-D-glucose + H2O (R02426, EC 4.2.1.45). Catalysed by CDP-glucose 4,6-dehydratase: rfbG (CIT37_24235).
(3) CDP-4-dehydro-6-deoxy-D-glucose => CDP-4-dehydro-3,6-dideoxy-D-glucose. Reaction R03391 or R03392. No gene is listed for this step.
(4) CDP-4-dehydro-3,6-dideoxy-D-glucose => CDP-abequose. Reaction R08711. No gene is listed for this step.

## Further reactions
- UDP-glucose => UDP-glucuronate. UDP-glucose + H2O + 2 NAD+ <=> UDP-glucuronate + 2 NADH + 2 H+ (R00286, EC 1.1.1.22). Catalysed by UDPglucose 6-dehydrogenase: CIT37_08470.
- UDP-2-acetamido-2-deoxy-alpha-D-ribo-hex-3-uluronate => UDP-2-acetamido-3-amino-2,3-dideoxy-alpha-D-glucuronate. UDP-2-acetamido-2-deoxy-alpha-D-ribo-hex-3-uluronate + L-Glutamate <=> UDP-2-acetamido-3-amino-2,3-dideoxy-alpha-D-glucuronate + 2-Oxoglutarate (R10141, EC 2.6.1.98). Catalysed by UDP-2-acetamido-2-deoxy-ribo-hexuluronate aminotransferase: CIT37_24705.
- N,N'-Diacetyllegionaminate => CMP-N,N'-diacetyllegionaminate. CTP + N,N'-Diacetyllegionaminate <=> CMP-N,N'-diacetyllegionaminate + Diphosphate (R10182, EC 2.7.7.82). Catalysed by CMP-N,N'-diacetyllegionaminic acid synthase: CIT37_24310.
- GDP-4-dehydro-6-deoxy-D-mannose => GDP-L-fucose. GDP-L-fucose + NADP+ <=> GDP-4-dehydro-6-deoxy-D-mannose + NADPH + H+ (R05692, EC 1.1.1.271). Catalysed by GDP-L-fucose synthase: CIT37_01120, CIT37_05460.
- D-Glucose 1-phosphate <=> UDP-glucose. UTP + D-Glucose 1-phosphate <=> Diphosphate + UDP-glucose (R00289, EC 2.7.7.9). Catalysed by UTP--glucose-1-phosphate uridylyltransferase: CIT37_05980.
- N-Acetyl-alpha-D-glucosamine 1-phosphate => UDP-N-acetyl-alpha-D-glucosamine. UTP + N-Acetyl-alpha-D-glucosamine 1-phosphate <=> Diphosphate + UDP-N-acetyl-alpha-D-glucosamine (R00416, EC 2.7.7.23). Catalysed by bifunctional UDP-N-acetylglucosamine pyrophosphorylase / glucosamine-1-phosphate N-acetyltransferase: glmU (CIT37_30880).

## Compounds on the reference map, across all species
UDP-glucose; UDP-N-acetyl-alpha-D-glucosamine; GDP-mannose; D-Glucose 1-phosphate; CMP-N-acetylneuraminate; UDP-glucuronate; D-Ribulose 5-phosphate; UDP-N-acetyl-D-galactosamine; N-Acetylneuraminate; D-Mannose 6-phosphate; GDP-L-fucose; CDP-glucose; D-Mannose 1-phosphate; N-Acetyl-D-mannosamine; dTDP-4-dehydro-beta-L-rhamnose; dTDP-glucose; Ferricytochrome b5; Ferrocytochrome b5; D-Arabinose 5-phosphate; UDP-N-acetyl-D-mannosamine; 3-Deoxy-D-manno-octulosonate; CDP-4-dehydro-6-deoxy-D-glucose; GDP-4-dehydro-6-deoxy-D-mannose; CDP-abequose; UDP-L-rhamnose; UDP-L-iduronate; GDP-6-deoxy-D-talose; GDP-6-deoxy-D-mannose; dTDP-6-deoxy-beta-L-talose; dTDP-L-rhamnose; N-Glycoloyl-neuraminate; CDP-3,6-dideoxy-D-glucose; CDP-3,6-dideoxy-D-mannose; CMP-N-glycoloylneuraminate; UDP-4-dehydro-6-deoxy-D-glucose; CMP-3-deoxy-D-manno-octulosonate; N-Acetyl-D-mannosamine 6-phosphate; dTDP-4-amino-4,6-dideoxy-D-glucose; CDP-4-dehydro-3,6-dideoxy-D-glucose; dTDP-4-amino-4,6-dideoxy-D-galactose; 3-Deoxy-D-manno-octulosonate 8-phosphate; N-Acetyl-alpha-D-glucosamine 1-phosphate; UDP-N-acetyl-2-amino-2-deoxy-D-glucuronate; UDP-2-acetamido-4-dehydro-2,6-dideoxyglucose; UDP-2-acetamido-4-amino-2,4,6-trideoxy-alpha-D-glucose; Sedoheptulose 7-phosphate; dTDP-4-acetamido-4,6-dideoxy-D-glucose; UDP-N-acetyl-D-mannosaminouronate; N-Acetylneuraminate 9-phosphate; ADP-D-glycero-beta-D-manno-heptose; ADP-L-glycero-beta-D-manno-heptose; dTDP-D-fucose; D-glycero-beta-D-manno-Heptose 7-phosphate; D-glycero-beta-D-manno-Heptose 1-phosphate; D-glycero-beta-D-manno-Heptose 1,7-bisphosphate; dTDP-4-oxo-6-deoxy-D-glucose; dTDP-3-oxo-6-deoxy-D-glucose; dTDP-3-amino-3,6-dideoxy-D-glucose; UDP-N-acetyl-D-galactosaminuronic acid; UDP-L-Ara4N; UDP-L-Ara4FN; UDP-L-Ara4O; Undecaprenyl phosphate alpha-L-Ara4FN; Undecaprenyl phosphate alpha-L-Ara4N; CDP-4-dehydro-3,6-dideoxy-D-glucose epimer; CDP-ascarylose; UDP-4-keto-rhamnose; UDP-2,3-diacetamido-2,3-dideoxy-alpha-D-glucuronate; UDP-2,3-diacetamido-2,3-dideoxy-alpha-D-mannuronate; UDP-2-acetamido-2,6-dideoxy-beta-L-arabino-hexos-4-ulose; D-glycero-alpha-D-manno-Heptose 7-phosphate; D-glycero-alpha-D-manno-Heptose 1,7-bisphosphate; D-glycero-alpha-D-manno-Heptose 1-phosphate; GDP-D-glycero-alpha-D-manno-heptose; dTDP-3-amino-3,6-dideoxy-alpha-D-galactopyranose; dTDP-3-dehydro-6-deoxy-alpha-D-galactopyranose; UDP-4-amino-4,6-dideoxy-N-acetyl-beta-L-altrosamine; UDP-2,4-bis(acetamido)-2,4,6-trideoxy-beta-L-altropyranose; 2,4-Bis(acetamido)-2,4,6-trideoxy-beta-L-altropyranose; Pseudaminic acid; CMP-pseudaminic acid; dTDP-3-acetamido-3,6-dideoxy-alpha-D-galactopyranose; UDP-N,N'-diacetylbacillosamine; UDP-2-acetamido-3-amino-2,3-dideoxy-alpha-D-glucuronate; UDP-2-acetamido-2-deoxy-alpha-D-ribo-hex-3-uluronate; dTDP-4-acetamido-4,6-dideoxy-alpha-D-galactose; N,N'-Diacetyllegionaminate; CMP-N,N'-diacetyllegionaminate; 2,4-Diacetamido-2,4,6-trideoxy-D-mannopyranose; GDP-4-dehydro-3,6-dideoxy-alpha-D-mannose; GDP-beta-L-colitose; GDP-4-amino-4,6-dideoxy-alpha-D-mannose; GDP-4-acetamido-4,6-dideoxy-alpha-D-mannose; dTDP-alpha-D-fucofuranose; UDP-2-acetamido-2,6-dideoxy-beta-L-talose; UDP-2-acetamido-2,6-dideoxy-beta-L-lyxo-4-hexulose; UDP-N-acetyl-beta-L-fucosamine; 3-Deoxy-D-glycero-D-galacto-non-2-ulopyranosonate; 3-Deoxy-D-glycero-D-galacto-non-2-ulopyranosonate 9-phosphate; CMP-3-deoxy-D-glycero-D-galacto-non-2-ulopyranosonate; UDP-2-acetamido-2-deoxy-alpha-D-galacturonamide; UDP-2,3-dideoxy-2-acetamido-3-acetamidino-alpha-D-mannuronic acid; UDP-2-acetamido-4-(D-alanylamino)-2,4,6-trideoxy-alpha-D-glucopyranose; UDP-2-acetamido-4-(D-alanylamino)-2,4,6-trideoxy-alpha-D-mannopyranose; 2-Acetamido-4-(D-alanylamino)-2,4,6-trideoxy-D-mannopyranose; 5-N-Acetyl-7-N-(D-alanyl)-legionaminic acid; CMP-5-N-acetyl-7-N-(D-alanyl)-legionaminic acid; UDP-2,4-diacetamido-2,4,6-trideoxy-beta-L-idose; UDP-2,4-diacetamido-2,4,6-trideoxy-beta-L-gulose; 2,4-Diacetamido-2,4,6-trideoxy-beta-L-gulose; 5,7-Diacetamido-3,5,7,9-tetradeoxy-L-glycero-D-galacto-non-2-ulosonic acid; CMP-5,7-diacetamido-3,5,7,9-tetradeoxy-L-glycero-D-galacto-non-2-ulosonic acid; dTDP-3-acetamido-3,6-dideoxy-alpha-D-glucose; UDP-2-acetamido-2,6-dideoxy-alpha-D-galactose; UDP-2-acetamido-2,6-dideoxy-alpha-D-glucose; UDP-2,6-dideoxy-2-acetamidino-beta-L-galactose; UDP-4-amino-4,6-dideoxy-N-acetyl-beta-L-idosamine; GDP-N-formyl-alpha-D-perosamine; UDP-2-acetamido-4-amino-2,4,6-trideoxy-D-galactose; UDP-2-acetamido-2-deoxy-L-altruronic acid; UDP-N-acetyl-alpha-D-xylosamine; UDP-yelosamine

## Modules complete in this genome
- dTDP-L-Rha biosynthesis, Glc-1P => dTDP-L-Rha (M00793)
- GDP-L-Fuc biosynthesis, GDP-Man => GDP-L-Fuc (M01016)
- GDP-D-Rha4N biosynthesis, Fru-6P => GDP-D-Rha4N (M01006)
- UDP-ManNAcA biosynthesis, UDP-GlcNAc => UDP-ManNAcA (M01014)

## Related pathways
- Pentose phosphate pathway; Fructose and mannose metabolism; Amino sugar and nucleotide sugar metabolism; Lipopolysaccharide biosynthesis
